Pathway: Pinene, camphor and geraniol degradation - Pseudomonas allii To-1
KEGG pathway pdal00907
Organism: Pseudomonas allii To-1 (Prokaryotes > Bacteria > other Gammaproteobacteria > Pseudomonadales)
Derived from the reference map by orthology, which does not show that the pathway is active here.
Only part of this genome's gene assignments is listed here.
Class: Metabolism > Metabolism of terpenoids and polyketides

## Reactions
3-(4-Methylpent-3-en-1-yl)pent-2-enedioyl-CoA => 3-Hydroxy-3-(4-methylpent-3-en-1-yl)glutaryl-CoA. 3-Hydroxy-3-(4-methylpent-3-en-1-yl)glutaryl-CoA <=> 3-(4-Methylpent-3-en-1-yl)pent-2-enedioyl-CoA + H2O (R03493, EC 4.2.1.57). Catalysed by isohexenylglutaconyl-CoA hydratase: atuE (PALTO1_42220).
